A KEGG organism pathway
Organism: Bathycoccus prasinos (Eukaryotes > Plants > Green algae > Mamiellophyceae)
The steps and any description are KEGG's general ones. This genome's genes are matched to them by orthology.

Interactions and regulation (reference wiring, genes placed by orthology):
  Bathy18g00670 [BRIP1] binds Bathy18g00570 [TOPBP1].

Genes:
  Bathy11g02940: recombinase
  Bathy10g01730: hypothetical protein [K02335; EC 2.7.7.7]
  Bathy08g00470: meiotic recombination 11 [K10865]
  Bathy07g02930: ataxia telangiectasia mutated [K04728; EC 2.7.11.1]
  Bathy18g00670: hypothetical protein [K15362; EC 5.6.2.3]
  Bathy18g00570: hypothetical protein [K10728]
  Bathy02g01940: hypothetical protein [K07466]
  Bathy09g00530: hypothetical protein [K07466]
  Bathy17g00820: hypothetical protein [K10739]
  Bathy04g02880: hypothetical protein [K10740]
  Bathy01g04710: DNA repair protein RAD51 homolog 1 [K04482]
  Bathy06g00800: spindle
  Bathy07g02730: RAD51C protein [K10870]
  Bathy07g03270: Rad51 DNA recombinase 4 [K10871]
  Bathy09g00350: XRCC2 DNA recombinase [K10879]
  Bathy01g05900: DNA repair and recombination protein RAD54 [K10875; EC 5.6.2.-]
  Bathy10g01030: DNA repair and recombination protein RAD54 [K10875; EC 5.6.2.-]
  Bathy10g03340: Snf2 family protein [K10875; EC 5.6.2.-]
  Bathy03g02400: DNA polymerase delta catalytic subunit [K02327; EC 2.7.7.7]
  Bathy16g00030: hypothetical protein [K02328]
  Bathy12g02670: hypothetical protein [K10901; EC 5.6.2.4]
  Bathy05g03570: hypothetical protein [K03165; EC 5.6.2.1]
  Bathy09g04290: hypothetical protein [K03165; EC 5.6.2.1]
  Bathy07g00160: hypothetical protein [K08991; EC 3.1.22.-]

This pathway is Homologous recombination - Bathycoccus prasinos.
KEGG pathway bpg03440
Class: Genetic Information Processing > Replication and repair
